LOC105043288 targets (part 5 of 6)
Elaeis guineensis, PlantRegMap

Product: MADS-box transcription factor 50
Method: promoter scan with the factor's binding motif, no further support

Genes with the motif in their promoter, continued:
LOC105050953, LOC105043285, LOC105057617, LOC105036733, LOC105045005, LOC105057679, LOC105046378, LOC105059829, LOC105033543, LOC105053038, LOC105045833, LOC105057994, LOC105052376, LOC105047000, LOC105034884, LOC105040791, LOC105032194, LOC105052438, LOC105039693, LOC105051261, LOC105054083, LOC105057045, LOC105033993, LOC105050435, LOC105046856,
LOC105040961, LOC105053547, LOC105059638, LOC105043709, LOC105041636, LOC105036866, LOC105044692, LOC105032182, LOC105039492, LOC105042348, LOC105037747, LOC105055804, LOC105055367, LOC105057586, LOC105048580, LOC105039832, LOC105053349, LOC105045884, LOC105047066, LOC105034285, TRNAR-UCU, LOC105060119, LOC105056935, LOC105040240, LOC105058909,
LOC105060151, LOC105043421, LOC105044549, LOC105041300, LOC105039152, LOC105060604, LOC105050541, LOC105048882, LOC105059747, LOC105049010, LOC105046407, LOC105043303, LOC105037755, LOC105034725, LOC105059513, LOC105044791, LOC105061000, LOC105037311, LOC105044844, LOC105032283, LOC105037216, LOC105058675, LOC105032450, LOC105033247, LOC105044163,
LOC105052449, LOC105037730, LOC105061062, LOC105036637, LOC105037368, LOC105051282, LOC105047261, LOC105047388, LOC105041404, LOC105034834, LOC105059929, LOC105040568, LOC105058069, LOC105036748, LOC105044065, LOC105038972, LOC105034083, LOC105034590, LOC105058168, LOC105048338, LOC105060609, LOC105059071, LOC105034972, LOC105034134, LOC105039154,
LOC105037777, LOC105055991, LOC105060111, LOC105042422, LOC105054929, LOC105046223, LOC105056771, LOC105041590, LOC105061254, LOC105041846, LOC105061255, LOC105035469, LOC105044333, LOC105048544, LOC105055243, LOC105058123, LOC105046976, LOC105060585, LOC105053533, LOC105053458, LOC105056151, LOC105042789, LOC105046300, LOC105049149, LOC105058454,
LOC105056278, LOC105053777, LOC105031973, LOC105043855, LOC105054578, LOC105036347, LOC105061157, LOC105044923, LOC105036937, LOC105053248, LOC105057991, LOC105050339, LOC105039845, LOC105036719, TRNAK-UUU, LOC105055726, LOC105059369, LOC105057004, LOC105050254, LOC105035162, LOC105061581, LOC105056744, LOC105045600, LOC105059714, LOC105042669,
LOC105044451, LOC105036227, LOC105048564, LOC105057214, LOC105033349, LOC105044324, LOC105053763, LOC105041076, LOC105037042, LOC105047361, LOC105057108, LOC105045964, LOC105060183, LOC105040318, LOC105037327, LOC105045312, LOC105059264, LOC105037079, LOC105043832, LOC105040260, LOC105045513, LOC105052998, LOC105055171, LOC105032338, LOC105060254,
LOC105033039, LOC105043393, LOC105042269, LOC105046679, LOC105046874, LOC105036731, LOC105033806, LOC105052853, LOC105061485, LOC105050437, LOC105042280, LOC105041465, LOC105052724, LOC105039446, LOC105038259, LOC105036030, LOC105038617, LOC105037980, LOC105039748, LOC105047627, LOC105038248, LOC105050692, LOC105033545, LOC105032055, LOC105052332,
LOC105045486, LOC105037923, LOC105034227, LOC105039939, LOC105056599, LOC105051294, LOC105054420, LOC105042767, LOC105047638, LOC105057402, LOC105051833, LOC105046419, LOC105040418, LOC105047368, LOC105059589, LOC105044582, LOC105036273, LOC105051479, LOC105032449, LOC105056534, LOC105037644, LOC105059608, LOC105049197, LOC105056064, LOC105051168,
LOC105058493, LOC105057780, LOC105038922, LOC105035231, LOC105060231, LOC105050333, LOC105039525, LOC105034284, LOC105054759, LOC105033399, LOC105057747, LOC105038373, LOC105060042, LOC105032607, LOC105041633, LOC105041605, LOC105051849, LOC105057222, LOC105053803, LOC105053375, LOC105056922, LOC105061516, LOC105048215, LOC105061036, LOC105044746,
LOC105054870, LOC105039126, LOC105059997, LOC105044672, LOC105049644, LOC105046294, LOC105051964, LOC105059494, LOC105032479, LOC105053128, LOC105033609, LOC105048065, LOC105037502, LOC105057624, LOC105059689, LOC105052487, LOC105054405, LOC105056366, LOC105046728, LOC105042395, LOC105047949, LOC105059079, LOC105052166, LOC105052315, LOC105046873,
LOC105033338, LOC105044948, LOC105053438, LOC105048672, LOC105049029, LOC105040120, LOC105057783, LOC105055332, LOC105060880, LOC105049650, LOC105041914, LOC105045286, LOC105059284, LOC105035910, LOC105053310, LOC105034369, LOC105032534, LOC105058076, LOC105058767, LOC105054430, LOC105055085, LOC105032760, LOC105060495, LOC105060141, LOC105045748,
LOC105032074, LOC105048174, LOC105058096, LOC105032009, LOC105033750, LOC105059180, LOC105045902, LOC105040530, LOC105033489, LOC105052834, LOC105059781, LOC105057193, LOC105052529, LOC105033109, LOC105033779, LOC105056243, LOC105049101, LOC105057731, LOC105051119, LOC105057845, LOC105052599, LOC105032707, LOC105057801, LOC105056655, LOC105045417,
LOC105040077, LOC105037330, LOC105040559, LOC105051487, LOC105061237, LOC105047955, LOC105055894, LOC105054986, LOC105057753, LOC105042919, LOC105059632, LOC105046259, LOC105053097, LOC105042929, LOC105057714, LOC105055712, LOC105040226, LOC105033375, LOC105038123, LOC105035843, LOC105050181, LOC105042245, LOC105055100, LOC105047217, LOC105038286,
LOC105042886, LOC105034054, LOC105060384, LOC105040267, LOC105046246, LOC105042144, LOC105042375, LOC105035480, LOC105056684, LOC105061462, LOC105041891, LOC105046411, LOC105037592, LOC105060414, LOC105033106, LOC105047826, LOC105038749, LOC105045337, LOC105044031, LOC105050654, LOC105048129, LOC105032160, LOC105037899, LOC105038175, LOC105038295,
LOC105040904, LOC105041035, LOC105031951, LOC105050905, LOC105051914, LOC105046946, LOC105042916, LOC105057220, LOC105046989, LOC105052923, LOC105052288, LOC105051830, LOC105042096, LOC105032786, LOC105057265, LOC105033359, LOC105048716, LOC105059158, LOC105049186, LOC105060383, LOC105052215, LOC105050208, LOC105059138, LOC105042447, LOC105057824,
LOC105054516, LOC105056875, LOC105045391, LOC105052516, LOC105052360, LOC105055343, LOC105056937, LOC105060819, LOC105041386, LOC105051138, LOC105058820, LOC105032362, LOC105056876, LOC105039805, LOC105036284, LOC105044620, LOC105042895, LOC105055822, LOC105036776, LOC105045754, LOC105051170, LOC105032692, LOC105033562, LOC105033200, LOC105036695,
LOC105040471, LOC105048137, LOC105050686, LOC105061464, LOC105052019, LOC105060291, LOC105042506, LOC105052591, LOC105059346, LOC105060029, LOC105060680, LOC105040183, LOC105046796, LOC105058089, LOC105053311, LOC105056481, LOC105044546, LOC105059810, LOC105058320, LOC105050445, LOC105051859, LOC105049041, LOC105050295, LOC105051167, LOC105044401,
LOC105060210, LOC105056177, LOC105043697, LOC105045959, LOC105043429, LOC105041452, LOC105050797, LOC105043213, LOC105057848, LOC105042402, LOC105059551, LOC105052821, LOC105056583, LOC105046499, LOC105058122, LOC105034755, LOC105039501, LOC105032501, LOC105043174, LOC105047870, LOC105060482, LOC105035090, LOC105051963, LOC105056611, LOC105051450,
LOC105061489, LOC105043876, LOC105051578, LOC105053568, LOC105042779, LOC105040132, LOC105043179, LOC105049387, LOC105054230, LOC105058425, LOC105038872, LOC105048264, LOC105039990, LOC105056739, LOC105056727, LOC105056928, LOC105039286, LOC105058453, LOC105038881, LOC105043210, LOC105053881, LOC105037776, LOC105058126, LOC105039491, LOC105047606,
LOC105034583, LOC105034939, LOC105059813, LOC105036882, LOC105051343, LOC105049663, LOC105061442, LOC105050768, LOC105033989, LOC105054813, LOC105046762, LOC105048888, LOC105045012, LOC105036759, LOC105043251, LOC105046093, LOC105040518, LOC105045520, LOC105040406, LOC105047764, LOC105047543, LOC105052806, LOC105053436, LOC105059512, LOC105048935,
LOC105035226, LOC105046657, LOC105054272, LOC105032513, LOC105041727, LOC105045511, LOC105048495, LOC105040644, LOC105047675, LOC105046026, LOC105058725, LOC105040093, LOC105044821, LOC105058501, LOC105058571, LOC105040462, LOC105050523, LOC105061102, LOC105034879, LOC105041057, LOC105050093, LOC105049867, LOC105044058, LOC105046332, LOC105053697,
LOC105041127, LOC105035054, LOC105033842, LOC105034343, LOC105053867, LOC105051095, LOC105046805, LOC105047406, LOC105058310, LOC105042742, LOC105034728, LOC105051352, LOC105041907, LOC105061246, LOC105054245, LOC105060813, LOC105058301, LOC105050813, LOC105060917, LOC105032252, LOC105055619, LOC105058026, LOC105057058, LOC105055652, LOC105057663,
LOC105039070, LOC105036112, LOC105049389, LOC105043511, LOC105036020, LOC105058615, LOC105042201, LOC105051590, LOC105061093, LOC105051057, LOC105043364, LOC105039200, LOC105046383, LOC105036441, LOC105057689, LOC105051257, LOC105055952, LOC105055732, LOC105052240, LOC105041808, LOC105039695, LOC105041542, LOC105059954, LOC105044867, LOC105036585,
TRNAQ-CUG, LOC105051805, LOC105056873, LOC105049560, LOC105047542, LOC105054830, LOC105050948, LOC105055829, LOC105042394, LOC105035742, LOC105058137, LOC105038025, LOC105040497, LOC105036024, LOC105049281, LOC105051065, LOC105044396, LOC105058522, LOC105048632, LOC105037194, LOC105034928, LOC105060710, LOC105049069, LOC105036861, LOC105035815,
LOC105038215, LOC105034844, LOC105051872, LOC105045231, LOC105036972, LOC105051152, LOC105034871, LOC105048378, LOC105055307, LOC105058914, LOC105033314, LOC105048119, LOC105060465, LOC105034492, LOC105038157, LOC105047801, LOC105045468, LOC105048496, LOC105045587, LOC105058678, LOC105053948, LOC105033337, LOC105059387, LOC105043859, LOC105054456,
LOC105053778, LOC105043744, LOC105033659, LOC105060078, LOC105056010, LOC105034325, LOC105055757, LOC105043294, LOC105059016, LOC105055000, LOC105035881, LOC105047047, LOC105045929, LOC105051895, LOC105058903, LOC105047847, LOC105047375, LOC105039186, LOC105056012, LOC105052353, LOC105048405, LOC105047260, LOC105059216, LOC105040656, LOC105061404,
LOC105043452, LOC105055963, LOC105034859, LOC105060514, LOC105033918, LOC105044284, LOC105036905, LOC105049115, LOC105046896, LOC105058868, LOC105059717, LOC105052187, LOC105056241, LOC105059996, LOC105044489, LOC105043542, LOC105060697, LOC105057458, LOC105036149, LOC105049931, LOC105038900, LOC105044090, LOC105048870, LOC105034471, LOC105039306,
LOC105038064, LOC105041320, LOC105054128, LOC105045741, LOC105035247, LOC105047182, LOC105058460, LOC105036654, LOC105057628, LOC105033079, LOC105047433, LOC105041310, LOC105043966, LOC105059557, LOC105041610, LOC105061225, LOC105043833, LOC105045912, LOC105040107, LOC105059676, LOC105051204, LOC105052007, LOC105060247, LOC105043654, LOC105056895,
LOC105039209, LOC105050171, LOC105047693, LOC105059442, LOC105036812, LOC105037013, LOC105036524, LOC105040275, LOC105042028, LOC105059819, LOC105057548, LOC105052244, LOC105038258, LOC105041620, LOC105051808, LOC105044452, LOC105050047, LOC105054063, LOC105042232, LOC105046253, LOC105036244, LOC105048270, LOC105046952, LOC105051391, LOC105035411,
LOC105040454, LOC105046830, LOC105046504, LOC105037106, LOC105043960, LOC105033756, LOC105052477, LOC105042755, LOC105054403, LOC105035748, LOC105055706, LOC105046344, LOC105044866, LOC105059976, LOC105058846, LOC105034758, LOC105038510, LOC105037176, LOC105055224, LOC105056985, LOC105051266, LOC105058214, LOC105060632, LOC105051965, LOC105043346,
LOC105041577, LOC105047146, LOC105045153, LOC105053821, LOC105046384, LOC105034058, LOC105040852, LOC105041621, LOC105061197, LOC105037974, LOC105051526, LOC105046829, LOC105043680, LOC105054000, LOC105038195, LOC105057761, LOC105032371, LOC105038668, LOC105052210, LOC105054035, LOC105046932, LOC105059113, LOC105039559, LOC105056951, LOC105034598,
LOC105060120, LOC105047065, LOC105053463, LOC105060988, LOC105038841, LOC105053241, LOC105039825, LOC105034323, LOC105036395, LOC105060328, LOC105039587, LOC105043811, LOC105053839, LOC105052921, LOC105044043, LOC105053432, LOC105053029, LOC105046239, LOC105044813, LOC105056260, LOC105051574, LOC105035531, LOC105036611, LOC105042922, LOC105033348,
LOC105053209, LOC105044705, LOC105060886, LOC105037859, LOC105053444, LOC105037966, LOC105060617, LOC105039169, LOC105050279, LOC105061187, LOC105048633, LOC105051758, LOC105052407, LOC105052585, LOC105060387, LOC105046029, LOC105056070, LOC105058347, LOC105036039, LOC105041792, LOC105047557, LOC105037358, LOC105059586, LOC105039555, LOC105032015,
LOC105035350, LOC105043067, LOC105056627, LOC105038302, LOC105049512, LOC105059858, LOC105038203, LOC105043441, LOC105054617, LOC105053459, LOC105059808, LOC105055062, LOC105033461, LOC105041178, LOC105040491, LOC105053595, LOC105041683, LOC105045617, LOC105060270, LOC105047304, LOC105033463, LOC105055608, LOC105033382, LOC105053109, LOC105044346,
LOC105034240, LOC105047181, LOC105060916, LOC105048333, LOC105034761, LOC105050350, LOC105050485, LOC105042857, LOC105038230, LOC105049215, LOC105055710, LOC105060191, LOC105056408, LOC105042382, LOC105053620, LOC105038496, LOC105048370, LOC105043049, LOC105043768, LOC105053268, LOC105053581, LOC105054682, LOC105052522, LOC105038234, LOC105058519,
LOC105052399, LOC105051236, LOC105048456, LOC105044287, LOC105041553, LOC105053802, LOC105057159, LOC105042547, LOC105058480, LOC105041223, LOC105058879, LOC105038644, LOC105060361, LOC105055948, LOC105057974, LOC105051866, LOC105057494, LOC105052300, LOC105043103, LOC105034069, LOC105048790, LOC105037999, LOC105050340, LOC105034041, LOC105053405,
LOC105058049, LOC105036703, LOC105046561, LOC105036275, LOC105050745, LOC105041834, LOC105048086, LOC105050762, LOC105032618, LOC105050626, LOC105057961, LOC105055621, LOC105049455, LOC105039803, LOC105058553, LOC105034435, LOC105050249, LOC105037540, LOC105059093, LOC105050724, LOC105043489, LOC105048375, LOC105046838, LOC105043997, LOC105061179,
LOC105055043, LOC105032441, LOC105061269, LOC105035616, LOC105032217, LOC105038569, LOC105045498, LOC105042050, LOC105050277, LOC105046619, LOC105060887, LOC105042958, LOC105044553, LOC105040499, LOC105048997, LOC105052044, LOC105047357, LOC105052603, LOC105053735, LOC105059086, LOC105049257, LOC105038991, LOC105055825, LOC105044557, LOC105040477,
LOC105033482, LOC105055832, LOC105054060, LOC105059825, LOC105042519, LOC105038285, LOC105045121, LOC105035946, LOC105033028, LOC105051583, LOC105043453, LOC105051025, LOC105040894, LOC105034157, LOC105035698, LOC105050379, LOC105041937, LOC105045300, LOC105039066, LOC105031960, LOC105050020, LOC105051628, LOC105033303, LOC105039014, LOC105050601,
LOC105052523, LOC105046002, LOC105046013, LOC105048657, TRNAA-CGC, LOC105055407, LOC105050625, LOC105050779, LOC105042967, LOC105050747, LOC105035665, LOC105053430, LOC105045031, LOC105032557, LOC105054654, trnfM-CAU, LOC105048563, LOC105054520, LOC105048873, LOC105057800, LOC105060139, LOC105059621, LOC105057752, LOC105058134, LOC105035257,
LOC105044759, atpB, LOC105049299, LOC105040158, LOC105055099, LOC105051652, LOC105058946, LOC105036399, LOC105048924, LOC105043760, LOC105039421, LOC105035638, LOC105043205, LOC105060874, LOC105060993, LOC105052716, LOC105037213, LOC105042152, LOC105052801, LOC105035172, LOC105045340, LOC105038317, LOC105036155, LOC105061402, LOC105043757,
LOC105045947, LOC105039763, LOC105052903, LOC105035560, LOC105050231, LOC105060193, LOC105043921, LOC105032581, LOC105055801, rps18, LOC105051858, LOC105058250, LOC105034319, LOC105056047, LOC105034049, LOC105042082, LOC105049920, LOC105041446, LOC105047170, LOC105040938, LOC105047945, LOC105049026, LOC105054819, LOC105047554, LOC105043688,
LOC105060634, LOC105050149, LOC105043610, LOC105061186, LOC105047768, LOC105055785, LOC105049942, LOC105043300, LOC105056446, LOC105033279, LOC105039274, LOC105055917, LOC105059021, LOC105038205, LOC105042054, LOC105048686, LOC105044518, LOC105051209, LOC105034802, LOC105060423, LOC105060824, LOC105032348, LOC105033153, LOC105054863, LOC105040515,
LOC105042541, LOC105035977, LOC105052942, LOC105055425, LOC105042146, LOC105057347, LOC105044399, LOC105061113, LOC105033431, LOC105061434, LOC105033925, LOC105056150, LOC105055743, LOC105052051, LOC105060307, LOC105048102, LOC105044207, LOC105047817, LOC105049377, LOC105044576, LOC105047989, LOC105036470, LOC105038557, LOC105054946, LOC105059990,
LOC105038121, LOC105052414, LOC105055763, LOC105033740, LOC105057647, LOC105054391, LOC105038495, LOC105043326, LOC105043315, LOC105032489, LOC105044175, LOC105049706, LOC105048974, LOC105043031, LOC105037915, LOC105040234, LOC105056675, LOC105051383, LOC105053175, LOC105056919, LOC105041951, LOC105052461, LOC105043348, LOC105045712, LOC105038584,
LOC105034708, LOC105054582, LOC105057798, LOC105046366, LOC105057805, LOC105057210, LOC105053931, LOC105049015, LOC105042095, LOC105041369, LOC105056226, LOC105059353, LOC105060027, LOC105037298, LOC105050701, LOC105056765, LOC105059570, LOC105047663, LOC105042233, LOC105036614, LOC105046815, LOC105055826, LOC105054871, LOC105042404, LOC105055746,
LOC105053746, LOC105056531, LOC105037867, LOC105059312, LOC105056252, LOC105057760, LOC105054839, LOC105032204, LOC105035695, LOC105041923, LOC105057964, LOC105032196, LOC105060200, LOC105051697, LOC105034423, LOC105042252, LOC105044277, LOC105032961, LOC105051478, LOC105033760, LOC105045290, LOC105036995, LOC105037267, LOC105049523, LOC105034245,
LOC105033953, LOC105053334, LOC105037539, LOC105034080, LOC105061213, LOC105053302, LOC105032388, LOC105053286, LOC105046444, LOC105057344, LOC105046702, LOC105032515, LOC105038270, LOC105054459, LOC105033390, LOC105039065, LOC105043606, LOC105038774, LOC105043773, LOC105053478, LOC105042542, LOC105052541, LOC105048583, LOC105051363, LOC105060341,
LOC105059545, LOC105060949, LOC105039679, LOC105038585, LOC105056240, LOC105055727, LOC105045358, LOC105046286, LOC105034009, LOC105059596, LOC105053866, LOC105040239, LOC105050527, LOC105040626, LOC105052109, LOC105048464, LOC105047526, LOC105059953, LOC105036459, LOC105043526, LOC105032754, LOC105048846, LOC105036635, LOC105032314, LOC105054570,
LOC105048742, LOC105055973, LOC105061329, LOC105055898, LOC105055049, LOC105048389, LOC105040273, LOC105049206, LOC105043291, LOC105054097, LOC105038353, LOC105042316, LOC105043584, LOC105043202, LOC105049146, LOC105045261, LOC105060836, LOC105034679, LOC105055932, LOC105059941, LOC105043209, LOC105060114, LOC105037930, LOC105039476, LOC105042884,
LOC105058861, LOC105036136, LOC105059613, LOC105046112, LOC105054240, LOC105043006, LOC105060001, LOC105041658, LOC105033593, LOC105039905, LOC105049473, LOC105043028, LOC105056637, LOC105034420, LOC105051597, LOC105051467, LOC105046467, LOC105043987, LOC105044727, LOC105051190, LOC105056082, LOC105052945, LOC105041333, LOC105050203, LOC105051702,
LOC105053481, LOC105036899, LOC105061011, LOC105053582, LOC105059161, LOC105055996, LOC105060955, LOC105052628, LOC105039786, LOC105040661, LOC105038858, LOC105046547, LOC105057618, LOC105055701, LOC105056157, LOC105050706, LOC105045226, LOC105047601, LOC105038497, LOC105054644, LOC105033285, LOC105050876, LOC105041653, LOC105058440, LOC105045705,
LOC105049447, LOC105044929, LOC105040492, LOC105041216, LOC105057659, LOC105048707, LOC105043518, LOC105036171, LOC105046577, LOC105052494, LOC105056797, LOC105039203, LOC105047082, LOC105041224, LOC105043817, LOC105053912, LOC105038611, LOC105045088, LOC105036070, LOC105061401, LOC105060690, LOC105037451, LOC105055953, LOC105060538, LOC105043574,
LOC105042075, LOC105035913, LOC105048916, LOC105040940, LOC105055225, LOC105054782, LOC105051957, LOC105046391, LOC105042193, LOC105050024, LOC105038780, LOC105046560, LOC105058029, LOC105039745, LOC105032129, LOC105043262, LOC105034422, LOC105054024, LOC105037312, LOC105035762, LOC105044315, LOC105049868, LOC105058829, LOC105056176, LOC105053593,
LOC105040828, LOC105055230, LOC105042303, LOC105037981, LOC105047588, LOC105047917, LOC105047161, LOC105059599, LOC105043064, LOC105040496, LOC105047624, LOC105048295, LOC105042170, LOC105044023, LOC105051632, LOC105057968, LOC105040130, LOC105049589, LOC105057144, LOC105049059, LOC105059890, rps3, LOC105060332, LOC105053251, LOC105052437,
LOC105042311, LOC105035581, LOC105036550, LOC105039835, LOC105051931, LOC105045726, LOC105055197, LOC105040099, LOC105039177, LOC105050800, LOC105038102, LOC105051185, LOC105054843, LOC105046942, LOC105058986, LOC105047354, LOC105054355, LOC105035670, LOC105044942, LOC105033178, LOC105048294, LOC105054027, LOC105057014, LOC105057096, LOC105053898,
LOC105051595, LOC105047471, LOC105054200, LOC105052194, LOC105042175, LOC105044448, LOC105033502, LOC105055221, LOC105046722, LOC105055888, LOC105050029, LOC105042881, LOC105047721, LOC105054678, LOC105058804, LOC105056791, LOC105045828, LOC105041594, LOC105037370, LOC105032529, LOC105048844, LOC105049851, LOC105057925, LOC105044307, LOC105035446,
LOC105049132, LOC105039591, LOC105050057, LOC105040453, LOC105039604, LOC105056312, LOC105049445, LOC105060106, LOC105039689, LOC105046775, LOC105047511, LOC105057019, LOC105056781, LOC105043681, LOC105041202, LOC105051564, LOC105040725, LOC105050742, LOC105047333, LOC105044741, LOC105053475, LOC105046551, LOC105039329, LOC105032267, LOC105038391,
LOC105037301, LOC105056078, LOC105054941, LOC105049340, LOC105053082, LOC105049475, LOC105042510, LOC105032762, LOC105044152, LOC105032744, LOC105044754, LOC105034452, LOC105046794, LOC105049882, LOC105058421, LOC105060336, LOC105052467, LOC105035583, LOC105049973, LOC105046432, LOC105052668, LOC105050331, LOC105042465, LOC105032808, LOC105042409,
LOC105042823, LOC105047732, LOC105040261, LOC105051810, LOC105032011, LOC105044351, LOC105047156, LOC105036659, LOC105045452, LOC105058494, LOC105038913, LOC105042477, LOC105044104, LOC105044170, LOC105034223, LOC105053353, LOC105042187, LOC105046237, LOC105060425, LOC105059867, LOC105041929, LOC105036374, LOC105039959, LOC105051018, LOC105054419,
LOC105056345, LOC105033341, LOC105048614, LOC105060822, LOC105050108, LOC105032959, rps8, LOC105052427, LOC105051751, LOC105046862, LOC105060688, LOC105056107, LOC105051068, LOC105033428, LOC105060826, LOC105038179, LOC105052861, LOC105059841, LOC105041440, LOC105053841, LOC105055395, LOC105038987, LOC105050955, LOC105045385, LOC105038803,
LOC105061239, LOC105040862, LOC105033217, LOC105042381, LOC105049030, LOC105037069, LOC105036744, LOC105059491, LOC105045946, LOC105054324, LOC105057569, LOC105036192, LOC105034707, LOC105059148, LOC105047034, LOC105051039, LOC105040008, LOC105049578, LOC105061106, LOC105059339, LOC105048079, LOC105050423, LOC105031949, LOC105036002, LOC105048777,
LOC105057268, LOC105056769, LOC105040415, LOC105059665, LOC105041950, LOC105045658, LOC105034911, LOC105047604, LOC105035637, LOC105037554, LOC105059561, LOC105033968, LOC105043106, LOC105049424, LOC105058666, LOC105059163, LOC105042104, LOC105061497, LOC105035006, LOC105035886, LOC105057273, LOC105039869, LOC105036139, LOC105051619, LOC105039575,
LOC105055682, LOC105036433, LOC105043385, LOC105052084, LOC105052458, LOC105042598, LOC105043951, LOC105046781, LOC105060524, LOC105058012, LOC105058749, LOC105059542, LOC105042880, LOC105052898, LOC105052726, LOC105038423, LOC105046556, LOC105054067, LOC105057854, LOC105034440, LOC105055859, LOC105052263, LOC105050718, LOC105049047, LOC105039684,
LOC105040458, LOC105042002, LOC105058607, LOC105053745, LOC105048076, LOC105032922, LOC105033376, LOC105044968, LOC105049161, LOC105055549, LOC105060124, LOC105035272, LOC105045321, LOC105049003, LOC105032697, LOC105060232, LOC105057946, LOC105046502, LOC105032879, LOC105048760, LOC105047138, LOC105061449, LOC105049731, LOC105047381, LOC105037435,
LOC105038060, LOC105050487, LOC105046961, LOC105057790, LOC105033900, LOC105044682, LOC105050301, LOC105059492, LOC105043551, LOC105040096, LOC105056279, LOC105055623, LOC105039349, LOC105046445, LOC105051001, LOC105037235, LOC105058024, LOC105060633, LOC105036663, LOC105055533, LOC105042587, LOC105050186, LOC105053032, LOC105032861, LOC105041020,
LOC105059322, LOC105050689, LOC105044665, LOC105034299, LOC105037635, LOC105032799, LOC105036591, LOC105034442, LOC105034696, LOC105048681, LOC105042264, LOC105059880, LOC105054692, LOC105056853, LOC105059124, LOC105060435, LOC105047005, LOC105038342, LOC105048618, LOC105035835, LOC105037012, LOC105045605, LOC105054359, LOC105051531, LOC105061051,
LOC105044545, LOC105042165, LOC105036385, LOC105040478, LOC105040853, LOC105042450, LOC105035796, LOC105052686, LOC105033934, LOC105034206, LOC105056360, LOC105052486, LOC105060630, LOC105059051, LOC105042537, LOC105058569, LOC105041802, LOC105036042, LOC105032216, LOC105038522, LOC105053647, LOC105048616, LOC105037545, LOC105050443, LOC105054623,
LOC105047670, LOC105051974, LOC105037390, LOC105047983, LOC105035466, LOC105033834, LOC105034184, LOC105044786, LOC105033988, LOC105057079, LOC105045650, LOC105052951, LOC105041660, LOC105057241, LOC105054584, LOC105059618, LOC105050213, LOC105054726, LOC105053026, LOC105040585, LOC105047072, LOC105050761, LOC105046666, LOC105058901, LOC105055909,
LOC105052769, LOC105048335, LOC105042279, LOC105045141, LOC105051426, LOC105052608, LOC105051342, LOC105032773, LOC105053738, LOC105045792, LOC105058196, LOC105034868, LOC105046538, LOC105053027, LOC105058330, LOC105047134, LOC105042975, LOC105059928, LOC105057148, LOC105041955, LOC105048951, LOC105046562, LOC105043986, LOC105038479, LOC105056300,
LOC105061473, LOC105055141, LOC105036688, LOC105034333, LOC105055415, LOC105057342, LOC105052646, LOC105032559, LOC105042905, LOC105052733, LOC105040942, LOC105044133, LOC105042891, LOC105045144, LOC105038213, LOC105049458, LOC105034559, LOC105042639, LOC105052914, LOC105041963, LOC105054039, LOC105060089, LOC105036217, LOC105054824, LOC105059292,
LOC105041625, LOC105036761, LOC105034749, LOC105059631, LOC105047013, LOC105042698, LOC105043403, LOC105038682, LOC105051506, LOC105042847, LOC105045168, LOC105051658, LOC105040163, LOC105038162, LOC105035692, LOC105058091, LOC105037082, LOC105042859, LOC105045772, LOC105040297, LOC105038560, LOC105046149, LOC105046045, LOC105043871, LOC105052208,
LOC105044603, LOC105032316, LOC105044159, LOC105047849, LOC105045149, LOC105060543, LOC105046503, LOC105059536, LOC105051577, LOC105060366, LOC105033653, LOC105047415, LOC105036363, LOC105040311, LOC105035884, LOC105051488, LOC105033135, LOC105048280, LOC105049581, LOC105032894, LOC105039517, LOC105051654, LOC105032706, LOC105044199, LOC105050410,
LOC105058805, LOC105050717, LOC105040170, LOC105034431, LOC105041135, LOC105058140, TRNAI-UAU, LOC105035536, LOC105040564, LOC105039692, LOC105036673, LOC105037698, LOC105056453, LOC105040457, LOC105046434, LOC105040911, LOC105040028, LOC105049000, LOC105052813, LOC105056409, LOC105059029, LOC105049429, LOC105054620, LOC105046837, LOC105038655,
LOC105060081, LOC105040346, LOC105037456, LOC105061075, LOC105043122, LOC105047773, LOC105035878, LOC105040687, LOC105042214, LOC105060649, LOC105046147, LOC105060179, LOC105051910, LOC105039573, LOC105056494, LOC105055192, LOC105057099, LOC105052762, LOC105037572, LOC105058504, LOC105035122, LOC105057086, LOC105032695, LOC105061384, LOC105054945,
LOC105044945, LOC105054944, LOC105042282, LOC105044116, LOC105037911, LOC105040532, LOC105057592, LOC105055468, LOC105035436, LOC105042575, LOC105055063, LOC105052367, LOC105058011, LOC105032266, LOC105043815, LOC105049165, LOC105036341, LOC105056772, LOC105045909, LOC105050228, LOC105048490, LOC105037264, LOC105036317, LOC105045125, LOC105044893,
LOC105041972, LOC105059944, LOC105046075, LOC105042261, LOC105043110, LOC105044597, LOC105040223, LOC105035074, LOC105033608, LOC105042576, LOC105037033, LOC105053019, LOC105046455, LOC105051178, LOC105054768, LOC105044302, LOC105034548, LOC105033460, LOC105049684, LOC105038082, LOC105051485, LOC105052967, LOC105049432, LOC105055302, LOC105035592,
LOC105054253, LOC105060138, LOC105046244, LOC105049949, LOC105042870, LOC105041961, LOC105056612, LOC105033941, LOC105059010, LOC105035914, LOC105050179, LOC105044586, LOC105048402, LOC105049472, LOC105036013, LOC105038855, LOC105035159, LOC105059262, LOC105040796, LOC105032177, LOC105033940, LOC105040232, LOC105056832, LOC105060357, LOC105033637,
LOC105060077, LOC105049086, LOC105036869, LOC105054661, LOC105042580, LOC105059421, LOC105032853, LOC105060251, LOC105032017, LOC105050161, LOC105056341, LOC105060562, LOC105054831, LOC105043099, LOC105059474, LOC105042399, LOC105044427, LOC105044458, LOC105057527, LOC105042719, LOC105050306, LOC105035301, LOC105047500, LOC105046189, LOC105053366,
LOC105032733, LOC105035096, LOC105035990, LOC105031953, LOC105057913, LOC105040390, LOC105056645, LOC105037958, LOC105040510, LOC105055796, LOC105046335, LOC105051409, LOC105035765, LOC105050903, LOC105054792, LOC105032180, LOC105060733, LOC105034982, LOC105033978, LOC105034447, LOC105041756, LOC105054844, LOC105049118, LOC105055567, LOC105051922,
LOC105035060, LOC105035928, LOC105057452, LOC105056692, LOC105046537, LOC105057258, LOC105055719, LOC105050636, LOC105043273, LOC105041500, LOC105048829, LOC105046730, LOC105041518, LOC105048688, LOC105051010, LOC105055231, LOC105042941, LOC105055708, LOC105051315, LOC105046173, LOC105048507, LOC105057457, LOC105047558, LOC105032043, LOC105059081,
LOC105042442, LOC105050860, LOC105041906, LOC105041719, LOC105051876, LOC105054508, LOC105038590, LOC105058148, LOC105045248, LOC105051084, LOC105059255, LOC105046675, LOC105044211, LOC105051295, LOC105055066, LOC105039039, LOC105043599, LOC105051193, LOC105050972, LOC105046035, LOC105050446, LOC105057564, LOC105052323, LOC105032014, LOC105057540
